Fatty acid biosynthesis in Amycolatopsis xylanica

Class: Lipid metabolism. Proteins placed by automatic annotation (unreviewed entries).

Member: beta-ketoacyl-[acyl-carrier-protein] synthase III (EC 2.3.1.180). Genes: fabH (SAMN05421504_11384, A0A1H3SAB1), fabH (SAMN05421504_11647, A0A1H3SX44)
  malonyl-[ACP] + acetyl-CoA + H(+) = 3-oxobutanoyl-[ACP] + CO2 + CoA [RHEA:12080]
Member: beta-ketoacyl-[acyl-carrier-protein] synthase III (EC 2.3.1.180); branched-chain beta-ketoacyl-[acyl-carrier-protein] synthase (EC 2.3.1.300). Genes: fabH (SAMN05421504_1151, A0A1H3SQW7)
  malonyl-[ACP] + acetyl-CoA + H(+) = 3-oxobutanoyl-[ACP] + CO2 + CoA [RHEA:12080]
  2-methylpropanoyl-CoA + malonyl-[ACP] + H(+) = 4-methyl-3-oxopentanoyl-[ACP] + CO2 + CoA [RHEA:42268]
  3-methylbutanoyl-CoA + malonyl-[ACP] + H(+) = 5-methyl-3-oxohexanoyl-[ACP] + CO2 + CoA [RHEA:42272]
  (2S)-2-methylbutanoyl-CoA + malonyl-[ACP] + H(+) = (4S)-4-methyl-3-oxohexanoyl-[ACP] + CO2 + CoA [RHEA:42276]
Member: beta-ketoacyl-[acyl-carrier-protein] synthase I (EC 2.3.1.41); beta-ketoacyl-[acyl-carrier-protein] synthase II (EC 2.3.1.179). Genes: SAMN05421504_11649 (A0A1H3SYM0)
  a fatty acyl-[ACP] + malonyl-[ACP] + H(+) = a 3-oxoacyl-[ACP] + holo-[ACP] + CO2 [RHEA:22836]
  (9Z)-hexadecenoyl-[ACP] + malonyl-[ACP] + H(+) = 3-oxo-(11Z)-octadecenoyl-[ACP] + holo-[ACP] + CO2 [RHEA:55040]
Other members. Genes: SAMN05421504_105648 (A0A1H3K5T5), acpP (SAMN05421504_11648, A0A1H3SX53)
